Organism: Aurantiacibacter rhizosphaerae. Proteins placed by automatic annotation (unreviewed entries).

Sub-pathway: 7,8-diaminononanoate from 8-amino-7-oxononanoate (SAM route)
Step 1 of 1: adenosylmethionine--8-amino-7-oxononanoate transaminase (EC 2.6.1.62). Genes: bioA (GRF63_04525, A0A844XCD0)
  (8S)-8-amino-7-oxononanoate + S-adenosyl-L-methionine = S-adenosyl-4-methylsulfanyl-2-oxobutanoate + (7R,8S)-7,8-diammoniononanoate [RHEA:16861]

Sub-pathway: biotin from 7,8-diaminononanoate
Step 1 of 2: dethiobiotin synthase (EC 6.3.3.3). Genes: bioD (GRF63_04530, A0A844XB26)
  (7R,8S)-7,8-diammoniononanoate + CO2 + ATP = (4R,5S)-dethiobiotin + ADP + phosphate + 3 H(+) [RHEA:15805]
  (7R,8S)-8-amino-7-(carboxyamino)nonanoate + ATP = (4R,5S)-dethiobiotin + ADP + phosphate + H(+) [RHEA:63684]
Step 2 of 2: biotin synthase (EC 2.8.1.6). Genes: bioB (GRF63_04540, A0A844XC22)
  (4R,5S)-dethiobiotin + (sulfur carrier)-SH + 2 reduced [2Fe-2S]-[ferredoxin] + 2 S-adenosyl-L-methionine = (sulfur carrier)-H + biotin + 2 5'-deoxyadenosine + 2 L-methionine + 2 oxidized [2Fe-2S]-[ferredoxin] [RHEA:22060]

Pathway: biotin biosynthesis (cofactor biosynthesis) in Aurantiacibacter rhizosphaerae.
